Phosphatidylglycerol biosynthesis in Salinicola corii

Class: Phospholipid metabolism. Proteins placed by automatic annotation (unreviewed entries).

Sub-pathway: phosphatidylglycerol from CDP-diacylglycerol
Step 2 of 2: phosphatidylglycerophosphatase (EC 3.1.3.27). Genes: F0A16_19495 (A0A640W7Z5), F0A16_13480 (A0A640WBD4)
  a 1,2-diacyl-sn-glycero-3-phospho-(1'-sn-glycero-3'-phosphate) + H2O = a 1,2-diacyl-sn-glycero-3-phospho-(1'-sn-glycerol) + phosphate [RHEA:33751]
